# Pyrimidine metabolism - Sesamum indicum (sesame)
KEGG pathway sind00240
Organism: Sesamum indicum (sesame) (Eukaryotes > Plants > Eudicots > Sesame family)
Projected from a reference pathway through KEGG orthologs, so not all of it need apply to this organism.
Class: Metabolism > Nucleotide metabolism

Pyrimidine degradation, uracil => beta-alanine, thymine => 3-aminoisobutanoate (module M00046, complete in this genome):
Step 1: Uracil <=> 5,6-Dihydrouracil. 5,6-Dihydrouracil + NADP+ <=> Uracil + NADPH + H+ (R00978, EC 1.3.1.2). Catalysed by dihydropyrimidine dehydrogenase (NADP+): 105158186, 105166912.
Step 2: 5,6-Dihydrouracil <=> 3-Ureidopropionate. 5,6-Dihydrouracil + H2O <=> 3-Ureidopropionate (R02269, EC 3.5.2.2). Catalysed by dihydropyrimidinase: PYD2 (105163679).
Step 3: 3-Ureidopropionate => beta-Alanine. 3-Ureidopropionate + H2O <=> beta-Alanine + CO2 + Ammonia (R00905, EC 3.5.1.6). Catalysed by beta-ureidopropionase: BETA-UP (105169282).
Step 4: New starting compound: Thymine <=> (R)-5,6-Dihydrothymine. (R)-5,6-Dihydrothymine + NADP+ <=> Thymine + NADPH + H+ (R01415, EC 1.3.1.2). Catalysed by dihydropyrimidine dehydrogenase (NADP+): 105158186, 105166912.
Step 5: (R)-5,6-Dihydrothymine <=> (R)-3-Ureidoisobutyrate. (R)-5,6-Dihydrothymine + H2O <=> (R)-3-Ureidoisobutyrate (R03055, EC 3.5.2.2). Catalysed by dihydropyrimidinase: PYD2.
Step 6: (R)-3-Ureidoisobutyrate => (R)-3-Amino-2-methylpropanoate. (R)-3-Ureidoisobutyrate + H2O <=> (R)-3-Amino-2-methylpropanoate + CO2 + Ammonia (R04666, EC 3.5.1.6). Catalysed by beta-ureidopropionase: BETA-UP.

Pyrimidine deoxyribonucleotide biosynthesis, UDP => dTTP (module M00938, complete in this genome):
Step 1: UDP => dUDP. dUDP + Thioredoxin disulfide + H2O <=> Thioredoxin + UDP (R02018, EC 1.17.4.1). Catalysed by ribonucleoside-diphosphate reductase subunit M1: RNR1 (105171121); ribonucleoside-diphosphate reductase subunit M2: RNR2A (105156960), 105176244, 105177429.
Step 2: dUDP <=> dUTP. ATP + dUDP <=> ADP + dUTP (R02331, EC 2.7.4.6). Catalysed by nucleoside-diphosphate kinase: NDPK2 (105158075), NDPK3 (105159148), 105179899, 105173245.
Step 3: dUTP => dUMP. dUTP + H2O <=> dUMP + Diphosphate (R02100, EC 3.6.1.23). Catalysed by dUTP diphosphatase: 105159237, 105166152.
Step 4: dUMP => dTMP. dUMP + 5,10-Methylenetetrahydrofolate <=> Dihydrofolate + dTMP (R02101, EC 2.1.1.45). Catalysed by dihydrofolate reductase / thymidylate synthase: 105159256.
Step 5: dTMP => dTDP. ATP + dTMP <=> ADP + dTDP (R02094, EC 2.7.4.9). Catalysed by dTMP kinase: ZEU1 (105176272).
Step 6: dTDP <=> dTTP. ATP + dTDP <=> ADP + dTTP (R02093, EC 2.7.4.6). Catalysed by nucleoside-diphosphate kinase: NDPK2, NDPK3, 105179899, 105173245.

Pyrimidine ribonucleotide biosynthesis, UMP => UDP/UTP,CDP/CTP (module M00052, complete in this genome):
Step 1: UMP <=> UDP. ATP + UMP <=> ADP + UDP (R00158, EC 2.7.4.14, 2.7.4.22). Catalysed by uridylate kinase: 105178109; UMP-CMP kinase: 105160583, 105167269, 105173438.
Step 2: UDP <=> UTP. ATP + UDP <=> ADP + UTP (R00156, EC 2.7.4.6). Catalysed by nucleoside-diphosphate kinase: NDPK2, NDPK3, 105179899, 105173245.
Step 3: UTP => CTP. ATP + UTP + Ammonia <=> ADP + Orthophosphate + CTP (R00571, EC 6.3.4.2). Catalysed by CTP synthase: 105163070, 105175925. Alternatively: ATP + UTP + L-Glutamine + H2O <=> ADP + Orthophosphate + CTP + L-Glutamate (R00573, EC 6.3.4.2). Catalysed by CTP synthase: 105163070, 105175925.
Step 4: CTP <=> CDP. ATP + CDP <=> ADP + CTP (R00570, EC 2.7.4.6). Catalysed by nucleoside-diphosphate kinase: NDPK2, NDPK3, 105179899, 105173245.

Deoxyribonucleotide biosynthesis, ADP/GDP/CDP/UDP => dATP/dGTP/dCTP/dUTP (module M00053, complete in this genome):
Step 1: ADP => dADP. dADP + Thioredoxin disulfide + H2O <=> Thioredoxin + ADP (R02017, EC 1.17.4.1). Catalysed by ribonucleoside-diphosphate reductase subunit M1: RNR1; ribonucleoside-diphosphate reductase subunit M2: RNR2A, 105176244, 105177429.
Step 2: dADP => dATP. ATP + dADP <=> ADP + dATP (R01137, EC 2.7.4.6). Catalysed by nucleoside-diphosphate kinase: NDPK2, NDPK3, 105179899, 105173245.
Step 3: New starting compound: GDP => dGDP. dGDP + Thioredoxin disulfide + H2O <=> GDP + Thioredoxin (R02019, EC 1.17.4.1). Catalysed by ribonucleoside-diphosphate reductase subunit M1: RNR1; ribonucleoside-diphosphate reductase subunit M2: RNR2A, 105176244, 105177429.
Step 4: dGDP => dGTP. ATP + dGDP <=> ADP + dGTP (R01857, EC 2.7.4.6). Catalysed by nucleoside-diphosphate kinase: NDPK2, NDPK3, 105179899, 105173245.
Step 5: New starting compound: CDP => dCDP. dCDP + Thioredoxin disulfide + H2O <=> Thioredoxin + CDP (R02024, EC 1.17.4.1). Catalysed by ribonucleoside-diphosphate reductase subunit M1: RNR1; ribonucleoside-diphosphate reductase subunit M2: RNR2A, 105176244, 105177429.
Step 6: dCDP <=> dCTP. ATP + dCDP <=> ADP + dCTP (R02326, EC 2.7.4.6). Catalysed by nucleoside-diphosphate kinase: NDPK2, NDPK3, 105179899, 105173245.
Step 7: New starting compound: UDP => dUDP. Reaction R02018 (RNR1, RNR2A, 105176244, 105177429), as in step 1 of module M00938.
Step 8: dUDP <=> dUTP. Reaction R02331 (NDPK2, NDPK3, 105179899, 105173245), as in step 2 of module M00938.

Further reactions:
  L-Glutamine => Carbamoyl phosphate. 2 ATP + L-Glutamine + HCO3- + H2O <=> 2 ADP + Orthophosphate + L-Glutamate + Carbamoyl phosphate (R00575, EC 6.3.5.5). Catalysed by carbamoyl-phosphate synthase large subunit: CARB (105159412); carbamoyl-phosphate synthase small subunit: CARA (105178125).
  Carbamoyl phosphate => N-Carbamoyl-L-aspartate. Carbamoyl phosphate + L-Aspartate <=> Orthophosphate + N-Carbamoyl-L-aspartate (R01397, EC 2.1.3.2). Catalysed by aspartate carbamoyltransferase catalytic subunit: 105176670, 105174893.
  N-Carbamoyl-L-aspartate <=> (S)-Dihydroorotate. (S)-Dihydroorotate + H2O <=> N-Carbamoyl-L-aspartate (R01993, EC 3.5.2.3). Catalysed by dihydroorotase: PYR4 (105168523).
  (S)-Dihydroorotate <=> Orotate. (S)-Dihydroorotate + Quinone <=> Orotate + Hydroquinone (R01868, EC 1.3.5.2). Catalysed by dihydroorotate dehydrogenase: 105171545.
  Orotate + 5-Phospho-alpha-D-ribose 1-diphosphate <=> Orotidine 5'-phosphate. Orotidine 5'-phosphate + Diphosphate <=> Orotate + 5-Phospho-alpha-D-ribose 1-diphosphate (R01870, EC 2.4.2.10). Catalysed by uridine monophosphate synthetase: 105169715, 105172172.
  Orotidine 5'-phosphate => UMP. Orotidine 5'-phosphate <=> UMP + CO2 (R00965, EC 4.1.1.23). Catalysed by uridine monophosphate synthetase: 105169715, 105172172.
  Uracil => UMP. UMP + Diphosphate <=> Uracil + 5-Phospho-alpha-D-ribose 1-diphosphate (R00966, EC 2.4.2.9). Catalysed by uracil phosphoribosyltransferase: UPP (105174490).
  UMP => Uridine. UMP + H2O <=> Uridine + Orthophosphate (R00963, EC 3.1.3.5). Catalysed by 5'/3'-nucleotidase: 105157763, 105163426, 105171345.
  Uridine => UMP. ATP + Uridine <=> ADP + UMP (R00964, EC 2.7.1.48). Catalysed by uridine kinase: LOC105179865 (105179865), LOC105175003 (105175003), LOC105176565 (105176565), LOC105176256 (105176256), LOC105177417 (105177417), LOC105156449 (105156449), LOC105161625 (105161625), LOC105176023 (105176023).
  Uracil <=> Pseudouridine 5'-phosphate. Uracil + D-Ribose 5-phosphate <=> Pseudouridine 5'-phosphate + H2O (R01055, EC 4.2.1.70). Catalysed by pseudouridylate synthase: 105163652.
  Uridine => UMP. UTP + Uridine <=> UDP + UMP (R00967). Catalysed by uridine kinase: LOC105179865, LOC105175003, LOC105176565, LOC105176256, LOC105177417, LOC105156449, LOC105161625, LOC105176023.
  Uridine => UMP. GTP + Uridine <=> GDP + UMP (R00968, EC 2.7.1.48). Catalysed by uridine kinase: LOC105179865, LOC105175003, LOC105176565, LOC105176256, LOC105177417, LOC105156449, LOC105161625, LOC105176023.
  Uridine => UMP. ITP + Uridine <=> IDP + UMP (R00970). Catalysed by uridine kinase: LOC105179865, LOC105175003, LOC105176565, LOC105176256, LOC105177417, LOC105156449, LOC105161625, LOC105176023.
  Uridine => Uracil. Uridine + H2O <=> Uracil + D-Ribose (R01080, EC 3.2.2.3). Catalysed by uridine nucleosidase: URH2 (105158827), 105161768, 105174088.
  Uridine => UMP. dGTP + Uridine <=> dGDP + UMP (R01880). Catalysed by uridine kinase: LOC105179865, LOC105175003, LOC105176565, LOC105176256, LOC105177417, LOC105156449, LOC105161625, LOC105176023.
  Uridine => UMP. dTTP + Uridine <=> dTDP + UMP (R02097). Catalysed by uridine kinase: LOC105179865, LOC105175003, LOC105176565, LOC105176256, LOC105177417, LOC105156449, LOC105161625, LOC105176023.
  Uridine => UMP. dCTP + Uridine <=> dCDP + UMP (R02327). Catalysed by uridine kinase: LOC105179865, LOC105175003, LOC105176565, LOC105176256, LOC105177417, LOC105156449, LOC105161625, LOC105176023.
  Uridine => UMP. dUTP + Uridine <=> dUDP + UMP (R02332). Catalysed by uridine kinase: LOC105179865, LOC105175003, LOC105176565, LOC105176256, LOC105177417, LOC105156449, LOC105161625, LOC105176023.
  UDP => UMP. UDP + H2O <=> UMP + Orthophosphate (R00155, EC 3.6.1.5). Catalysed by apyrase: 105159965; apyrase: 105175913, 105170629.
  dUMP => dUDP. ATP + dUMP <=> ADP + dUDP (R02098, EC 2.7.4.9). Catalysed by dTMP kinase: ZEU1.
  dUMP => Deoxyuridine. dUMP + H2O <=> Deoxyuridine + Orthophosphate (R02102, EC 3.1.3.5, 3.1.3.89). Catalysed by 5'/3'-nucleotidase: 105157763, 105163426, 105171345; 5'-deoxynucleotidase: 105155626, 105156442.
  Deoxyuridine => dUMP. ATP + Deoxyuridine <=> ADP + dUMP (R02099, EC 2.7.1.21). Catalysed by thymidine kinase: TK1A (105178773), 105175255.
  dTMP => Thymidine. dTMP + H2O <=> Thymidine + Orthophosphate (R01569, EC 3.1.3.5, 3.1.3.89). Catalysed by 5'/3'-nucleotidase: 105157763, 105163426, 105171345; 5'-deoxynucleotidase: 105155626, 105156442.
  Thymidine => dTMP. ATP + Thymidine <=> ADP + dTMP (R01567, EC 2.7.1.21). Catalysed by thymidine kinase: TK1A, 105175255.
  dTDP => dTMP. dTDP + H2O <=> dTMP + Orthophosphate (R02092, EC 3.6.1.5). Catalysed by apyrase: 105159965; apyrase: 105175913, 105170629.
  dTTP => dTDP. dTTP + H2O <=> dTDP + Orthophosphate (R02095, EC 3.6.1.5). Catalysed by apyrase: 105159965; apyrase: 105175913, 105170629.
  dTTP => dTMP. dTTP + H2O <=> dTMP + Diphosphate (R11323, EC 3.6.1.9). Catalysed by ectonucleotide pyrophosphatase/phosphodiesterase family member 1/3: LOC105173612 (105173612).
  UTP => UDP. UTP + H2O <=> UDP + Orthophosphate (R00159, EC 3.6.1.5). Catalysed by apyrase: 105159965; apyrase: 105175913, 105170629.
  UTP => UMP. UTP + H2O <=> UMP + Diphosphate (R00662, EC 3.6.1.9). Catalysed by ectonucleotide pyrophosphatase/phosphodiesterase family member 1/3: LOC105173612.
  CTP => CMP. CTP + H2O <=> CMP + Diphosphate (R00515, EC 3.6.1.9). Catalysed by ectonucleotide pyrophosphatase/phosphodiesterase family member 1/3: LOC105173612.
  Cytidine => CMP. ATP + Cytidine <=> ADP + CMP (R00513, EC 2.7.1.48). Catalysed by uridine kinase: LOC105179865, LOC105175003, LOC105176565, LOC105176256, LOC105177417, LOC105156449, LOC105161625, LOC105176023.
  CMP => Cytidine. CMP + H2O <=> Cytidine + Orthophosphate (R00511, EC 3.1.3.5, 3.1.3.91). Catalysed by 5'/3'-nucleotidase: 105157763, 105163426, 105171345; 7-methylguanosine nucleotidase: 105161017.
  Cytidine => CMP. UTP + Cytidine <=> UDP + CMP (R00516). Catalysed by uridine kinase: LOC105179865, LOC105175003, LOC105176565, LOC105176256, LOC105177417, LOC105156449, LOC105161625, LOC105176023.
  CMP <=> CDP. ATP + CMP <=> ADP + CDP (R00512, EC 2.7.4.14). Catalysed by UMP-CMP kinase: 105160583, 105167269, 105173438.
  CDP => CMP. CDP + H2O <=> CMP + Orthophosphate (R00514, EC 3.6.1.5). Catalysed by apyrase: 105159965; apyrase: 105175913, 105170629.
  dCTP => dCMP. dCTP + H2O <=> dCMP + Diphosphate (R01668, EC 3.6.1.12). Catalysed by dCTP diphosphatase: 105166477, 105170100, 105171800, 105157961.
  dCMP => dUMP. dCMP + H2O <=> dUMP + Ammonia (R01663, EC 3.5.4.12). Catalysed by dCMP deaminase: 105179392.
  dCMP => Deoxycytidine. dCMP + H2O <=> Deoxycytidine + Orthophosphate (R01664, EC 3.1.3.5, 3.1.3.89). Catalysed by 5'/3'-nucleotidase: 105157763, 105163426, 105171345; 5'-deoxynucleotidase: 105155626, 105156442.
  dCMP <=> dCDP. ATP + dCMP <=> ADP + dCDP (R01665, EC 2.7.4.14). Catalysed by UMP-CMP kinase: 105160583, 105167269, 105173438.
  2'-Deoxy-5-hydroxymethylcytidine-5'-diphosphate => 2'-Deoxy-5-hydroxymethylcytidine-5'-triphosphate. 2'-Deoxy-5-hydroxymethylcytidine-5'-diphosphate + ATP <=> 2'-Deoxy-5-hydroxymethylcytidine-5'-triphosphate + ADP (R00139, EC 2.7.4.6). Catalysed by nucleoside-diphosphate kinase: NDPK2, NDPK3, 105179899, 105173245.
  Deoxycytidine => Deoxyuridine. Deoxycytidine + H2O <=> Deoxyuridine + Ammonia (R02485, EC 3.5.4.5). Catalysed by cytidine deaminase: CDA1 (105173608).
  Cytidine => CMP. GTP + Cytidine <=> GDP + CMP (R00517, EC 2.7.1.48). Catalysed by uridine kinase: LOC105179865, LOC105175003, LOC105176565, LOC105176256, LOC105177417, LOC105156449, LOC105161625, LOC105176023.
  Cytidine => CMP. dATP + Cytidine <=> dADP + CMP (R01548). Catalysed by uridine kinase: LOC105179865, LOC105175003, LOC105176565, LOC105176256, LOC105177417, LOC105156449, LOC105161625, LOC105176023.
  Cytidine => Uridine. Cytidine + H2O <=> Uridine + Ammonia (R01878, EC 3.5.4.5). Catalysed by cytidine deaminase: CDA1.
  Cytidine => CMP. dGTP + Cytidine <=> dGDP + CMP (R02091). Catalysed by uridine kinase: LOC105179865, LOC105175003, LOC105176565, LOC105176256, LOC105177417, LOC105156449, LOC105161625, LOC105176023.
  Cytidine => CMP. dCTP + Cytidine <=> dCDP + CMP (R02371). Catalysed by uridine kinase: LOC105179865, LOC105175003, LOC105176565, LOC105176256, LOC105177417, LOC105156449, LOC105161625, LOC105176023.
  Cytidine => CMP. dUTP + Cytidine <=> dUDP + CMP (R02372). Catalysed by uridine kinase: LOC105179865, LOC105175003, LOC105176565, LOC105176256, LOC105177417, LOC105156449, LOC105161625, LOC105176023.
  CTP => CDP. CTP + H2O <=> CDP + Orthophosphate (R00569, EC 3.6.1.5). Catalysed by apyrase: 105159965; apyrase: 105175913, 105170629.
  P1,P4-Bis(5'-uridyl) tetraphosphate => UTP. P1,P4-Bis(5'-uridyl) tetraphosphate + H2O <=> UTP + UMP (R00969, EC 3.6.1.17). Catalysed by bis(5'-nucleosidyl)-tetraphosphatase: 105160000, 105156247.
  3'-UMP => Uridine. 3'-UMP + H2O <=> Uridine + Orthophosphate (R01877, EC 3.1.3.6). Catalysed by 5'/3'-nucleotidase: 105157763, 105163426, 105171345.
  3'-CMP => Cytidine. 3'-CMP + H2O <=> Cytidine + Orthophosphate (R02370, EC 3.1.3.6). Catalysed by 5'/3'-nucleotidase: 105157763, 105163426, 105171345.

Modules complete in this genome:
  Pyrimidine degradation, uracil => beta-alanine, thymine => 3-aminoisobutanoate (M00046)
  Pyrimidine ribonucleotide biosynthesis, UMP => UDP/UTP,CDP/CTP (M00052)
  Deoxyribonucleotide biosynthesis, ADP/GDP/CDP/UDP => dATP/dGTP/dCTP/dUTP (M00053)
  Pyrimidine deoxyribonucleotide biosynthesis, UDP => dTTP (M00938)
